Organism: Vaccinium macrocarpon
Source: MapMan bin assignment (PLAZA 5.0)

Genes assigned to this bin (1):
- vmacro16195

MapMan bin: Solute transport > carrier-mediated transport > phosphate transporter (PHT2)
Identifier: 24.2.17
Parent bin: Solute transport > carrier-mediated transport
